IMP biosynthesis via salvage pathway in Anaerotruncus colihominis DSM 17241

Class: Purine metabolism. Proteins placed by automatic annotation (unreviewed entries).

Sub-pathway: IMP from hypoxanthine
Step 1 of 1: hypoxanthine phosphoribosyltransferase (EC 2.4.2.8). Genes: hpt (ANACOL_03471, B0PF92)
  GMP + diphosphate = guanine + 5-phospho-alpha-D-ribose 1-diphosphate [RHEA:25424]
  IMP + diphosphate = hypoxanthine + 5-phospho-alpha-D-ribose 1-diphosphate [RHEA:17973]
